Glycolysis in Komagataeibacter europaeus

Class: Carbohydrate degradation. Proteins placed by automatic annotation (unreviewed entries).

Sub-pathway: D-glyceraldehyde 3-phosphate and glycerone phosphate from D-glucose
Step 2 of 4: glucose-6-phosphate isomerase (EC 5.3.1.9). Genes: tal2 (KOEU_21830, A0A0M0EG91), tal1 (KOEU_04960, A0A0M0EKL7)
  alpha-D-glucose 6-phosphate = beta-D-fructose 6-phosphate [RHEA:11816]
Step 4 of 4: fructose-bisphosphate aldolase (EC 4.1.2.13). Genes: fba (KOEU_18100, A0A0M0EI49)
  beta-D-fructose 1,6-bisphosphate = D-glyceraldehyde 3-phosphate + dihydroxyacetone phosphate [RHEA:14729]

Sub-pathway: D-glyceraldehyde 3-phosphate from glycerone phosphate
Step 1 of 1: triose-phosphate isomerase (EC 5.3.1.1). Genes: tpiA2 (KOEU_25840, A0A0M0EF24), tpiA1 (KOEU_24440, A0A0M0EFS3)
  D-glyceraldehyde 3-phosphate = dihydroxyacetone phosphate [RHEA:18585]

Sub-pathway: pyruvate from D-glyceraldehyde 3-phosphate
Step 2 of 5: phosphoglycerate kinase (EC 2.7.2.3). Genes: pgk (KOEU_27840, A0A0M0EEN4)
  (2R)-3-phosphoglycerate + ATP = (2R)-3-phospho-glyceroyl phosphate + ADP [RHEA:14801]
Step 3 of 5: phosphoglycerate mutase (2,3-diphosphoglycerate-dependent) (EC 5.4.2.11); phosphoglycerate mutase (2,3-diphosphoglycerate-independent) (EC 5.4.2.12). Genes: gpmI (KOEU_03250, A0A0M0EM79)
  (2R)-2-phosphoglycerate = (2R)-3-phosphoglycerate [RHEA:15901]
Step 4 of 5: phosphopyruvate hydratase (EC 4.2.1.11). Genes: eno2 (KOEU_29240, A0A0M0EED0), eno1 (KOEU_06460, A0A0M0EL29)
  (2R)-2-phosphoglycerate = phosphoenolpyruvate + H2O [RHEA:10164]
Step 5 of 5: pyruvate kinase (EC 2.7.1.40). Genes: ttuE (KOEU_09680, A0A0M0EKB3)
  pyruvate + ATP = phosphoenolpyruvate + ADP + H(+) [RHEA:18157]

Not placed at a step:
Other members. Genes: fda2 (KOEU_10640, A0A0M0EIY7), fda1 (KOEU_04930, A0A0M0ELH7)
